FNBP1L
Organism: Homo sapiens

Predicted complexes listed under this subunit:
- MAPRE2, FNBP1L [hu.MAP]
- TRIP10, ARHGAP44, FNBP1L [hu.MAP3]
- ARHGAP44, FNBP1L [hu.MAP2, hu.MAP3]
- TRIP10, ARHGAP44, FNBP1L, ANP32B [hu.MAP3]